glycerol degradation I

Organism: Phyllostachys edulis
Source: MosobambooCyc enzyme list, placed on PMN pathways by enzyme name (computationally predicted pathway/genome database)

Reaction steps:
1. glycerol [out] => glycerol [in] (TRANS-RXN-131; location: inner membrane (sensu Gram-negative Bacteria))
   no enzyme is linked to this step in the database
2. glycerol + ATP => H+ + sn-glycerol 3-phosphate + ADP (EC 2.7.1.30; GLYCEROL-KIN-RXN)
   enzyme: glycerol kinase, encoded by PH02Gene28360, PH02Gene44975, PH02Gene49637, PH02Gene49785, PH02Gene00483
3. an electron-transfer quinone + sn-glycerol 3-phosphate [in] => an electron-transfer quinol + glycerone phosphate [in] (EC 1.1.5.3; RXN-15745; location: inner membrane (sensu Gram-negative Bacteria))
   no enzyme is linked to this step in the database

Genes (5): PH02Gene28360, PH02Gene44975, PH02Gene49637, PH02Gene49785, PH02Gene00483

Identifier: PWY-4261
Pathway class: Glycerol Degradation
Linked pathways: glycerone phosphate -> gluconeogenesis I -> Glycolysis
Evidence in the reference record: experimental

Summary (from the reference record of this pathway):
In higher plants, the primary seed storage reserve is triacylglycerol. During seed germination, triacylglycerol is broken down to fatty acids and glycerol. Fatty acids are converted to sucrose via glyoxylate cycle to support seedling growth. Radio tracer experiments have also demonstrated that glycerol can be converted to sucrose as well. The contribution of carbon stored as glycerol is relatively small, being estimated of 5% of the total carbon. Two possible routes of glycerol catabolism have been proposed. In the first pathway, glycerol is phosphorylated to glycerol-3-phosphate by glycerol kinase, and then converted to dihydroxyacetone phosphate by glycerol-3-phosphate dehydrogenase. In the second pathway, glycerol is coverted to dihydroxyacetone by NAD-dependent glycerol dehydrogenase, and then phosphorylated to dihydroxyacetone phosphate by dihydroxyacetone kinase. The assertion of the first pathway, not the second pathway, in plants is supported by the following evidence: glycerol kinase and glycerol-3-phosphate dehydrogenase activities are detected in germinating seeds, whereas NAD-dependent glycerol dehydrogenase activity is not; the highest expression of the glycerol kinase and the FAD-dependent glycerol-3-phosphate dehydrogenase genes are detected during seed germination; the glycerol kinase mutant, gli1, of Arabidopsis is disrupted in glycerol catabolism and accumulates glycerol. It is worth noting that, in addition to the mitochondrial FAD-dependent glycerol-3-phosphate dehydrogenase, plants also have cytosolic and plastidial NAD-dependent glycerol-3-phosphate dehydrogenase that can convert glycerol-3-phosphate to dihydroxyacetone phosphate. But the NAD-dependent glycerol-3-phosphate dehydrogenase is unlikely to be involved in glycerol degradation since the equilibrium constant favors the synthesis of glycerol-3-phosphate. The product of glycerol degradation, dihydroxyacetone phosphate, can be converted to sugars via gluconeogenesis.
